MapMan bin: Nucleotide metabolism > purines > catabolism > urate oxidase (UOX)
Species: Oryza sativa Japonica Group
Database: MapMan bin assignment (MapMan store resource 541)
Identifier: 6.1.5.5
Parent bin: Nucleotide metabolism > purines > catabolism

Genes assigned to this bin (1):
- LOC4324793 (uricase)
